A KEGG organism pathway
Organism: Bacillus thuringiensis serovar konkukian 97-27 (Prokaryotes > Bacteria > Bacilli > Bacillus)
Projected from a reference pathway through KEGG orthologs, so not all of it need apply to this organism.

Reactions:
  1-Hydroxymethylnaphthalene => 1-Naphthaldehyde. 1-Hydroxymethylnaphthalene + NAD+ <=> 1-Naphthaldehyde + NADH + H+ (R06917, EC 1.1.1.1). Catalysed by S-(hydroxymethyl)glutathione dehydrogenase / alcohol dehydrogenase: adhB (BT9727_2881); acetaldehyde dehydrogenase / alcohol dehydrogenase: BT9727_4104; alcohol dehydrogenase, propanol-preferring: adhB (BT9727_2050).
  (2-Naphthyl)methanol => 2-Naphthaldehyde. (2-Naphthyl)methanol + NAD+ <=> 2-Naphthaldehyde + NADH + H+ (R06927, EC 1.1.1.1). Catalysed by S-(hydroxymethyl)glutathione dehydrogenase / alcohol dehydrogenase: adhB; acetaldehyde dehydrogenase / alcohol dehydrogenase: BT9727_4104; alcohol dehydrogenase, propanol-preferring: adhB.

This pathway is Naphthalene degradation - Bacillus thuringiensis serovar konkukian 97-27.
KEGG pathway btk00626
Class: Metabolism > Xenobiotics biodegradation and metabolism
